Organism: Durio zibethinus
Source: MapMan bin assignment (PLAZA 5.0)

Genes assigned to this bin (10):
Duzib150G0790, Duzib151G0632, Duzib168G2250, Duzib212G0098, Duzib212G0747, Duzib213G0023, Duzib248G1551, Duzib268G0097, Duzib268G0673, Duzib268G1578

MapMan bin: Cytoskeleton organisation > microtubular network > Kinesin microtubule-based motor protein activities > motor protein (Kinesin-12)
Identifier: 20.1.3.10
Parent bin: Cytoskeleton organisation > microtubular network > Kinesin microtubule-based motor protein activities
